# Protein biosynthesis > ribosome biogenesis > rRNA biosynthesis > rRNA processing factor (APUM23)

Organism: Physcomitrium patens
Source: MapMan bin assignment (MapMan store resource 542)

Genes assigned to this bin (1):
- pp3c10_6430v3.1

Identifier: 17.1.1.3
Parent bin: Protein biosynthesis > ribosome biogenesis > rRNA biosynthesis
